Pathway: Galactose metabolism - Streptococcus parasuis
KEGG pathway spab00052
Organism: Streptococcus parasuis (Prokaryotes > Bacteria > Bacilli > Streptococcus)
The steps and any description are KEGG's general ones. This genome's genes are matched to them by orthology.
Class: Metabolism > Carbohydrate metabolism

## UDP-Gal biosynthesis, Gal => UDP-Gal (module M00554, complete in this genome)
(1) alpha-D-Galactose => alpha-D-Galactose 1-phosphate. ATP + alpha-D-Galactose <=> ADP + alpha-D-Galactose 1-phosphate (R01092, EC 2.7.1.6). Catalysed by galactokinase: KQ224_05390.
(2) alpha-D-Galactose 1-phosphate <=> UDP-alpha-D-galactose. UDP-glucose + alpha-D-Galactose 1-phosphate <=> D-Glucose 1-phosphate + UDP-alpha-D-galactose (R00955, EC 2.7.7.12). Catalysed by UDPglucose--hexose-1-phosphate uridylyltransferase: galT (KQ224_05385).

## Further reactions
- UDP-alpha-D-galactose <=> UDP-glucose. UDP-glucose <=> UDP-alpha-D-galactose (R00291, EC 5.1.3.2). Catalysed by UDP-glucose 4-epimerase: galE (KQ224_02835).
- D-Tagatose 6-phosphate <=> D-Tagatose 1,6-bisphosphate. D-Tagatose 6-phosphate + ATP <=> D-Tagatose 1,6-bisphosphate + ADP (R03236, EC 2.7.1.11). Catalysed by 6-phosphofructokinase 1: pfkA (KQ224_02740).
- D-Tagatose 1,6-bisphosphate <=> Glycerone phosphate + D-Glyceraldehyde 3-phosphate (R01069, EC 4.1.2.40). Catalysed by tagatose 1,6-diphosphate aldolase: lacD (KQ224_04340).
- D-Tagatose 6-phosphate <=> D-Tagatose 1,6-bisphosphate. CTP + D-Tagatose 6-phosphate <=> CDP + D-Tagatose 1,6-bisphosphate (R03237, EC 2.7.1.11). Catalysed by 6-phosphofructokinase 1: pfkA.
- D-Tagatose 6-phosphate <=> D-Tagatose 1,6-bisphosphate. UTP + D-Tagatose 6-phosphate <=> UDP + D-Tagatose 1,6-bisphosphate (R03238, EC 2.7.1.11). Catalysed by 6-phosphofructokinase 1: pfkA.
- D-Tagatose 6-phosphate <=> D-Tagatose 1,6-bisphosphate. ITP + D-Tagatose 6-phosphate <=> IDP + D-Tagatose 1,6-bisphosphate (R03239, EC 2.7.1.11). Catalysed by 6-phosphofructokinase 1: pfkA.
- alpha-D-Glucose <=> alpha-D-Glucose 6-phosphate. ATP + alpha-D-Glucose <=> ADP + alpha-D-Glucose 6-phosphate (R01786, EC 2.7.1.2). Catalysed by glucokinase: KQ224_00880.
- alpha-D-Galactosyl-(1->3)-1D-myo-inositol <=> D-Galactose + myo-Inositol. alpha-D-Galactosyl-(1->3)-1D-myo-inositol + H2O <=> myo-Inositol + D-Galactose (R01194, EC 3.2.1.22). Catalysed by alpha-galactosidase: KQ224_10255.
- Raffinose => Sucrose. Raffinose + H2O <=> D-Galactose + Sucrose (R01103, EC 3.2.1.22). Catalysed by alpha-galactosidase: KQ224_10255.
- Sucrose => D-Glucose + D-Fructose. Sucrose + H2O <=> D-Fructose + D-Glucose (R00801, EC 3.2.1.26). Catalysed by beta-fructofuranosidase: KQ224_04375.
- Raffinose => Melibiose. Raffinose + H2O <=> Melibiose + D-Fructose (R02410, EC 3.2.1.26). Catalysed by beta-fructofuranosidase: KQ224_04375.
- Melibiose => D-Galactose + D-Glucose. Melibiose + H2O <=> D-Galactose + D-Glucose (R01101, EC 3.2.1.22). Catalysed by alpha-galactosidase: KQ224_10255.
- Stachyose => D-Galactose + Raffinose. Stachyose + H2O <=> Raffinose + D-Galactose (R03634, EC 3.2.1.22). Catalysed by alpha-galactosidase: KQ224_10255.
- Stachyose => D-Gal alpha 1->6D-Gal alpha 1->6D-Glucose. Stachyose + H2O <=> D-Gal alpha 1->6D-Gal alpha 1->6D-Glucose + D-Fructose (R03635, EC 3.2.1.26). Catalysed by beta-fructofuranosidase: KQ224_04375.
- D-Gal alpha 1->6D-Gal alpha 1->6D-Glucose => Melibiose + D-Galactose. D-Gal alpha 1->6D-Gal alpha 1->6D-Glucose + H2O <=> D-Galactose + Melibiose (R05549, EC 3.2.1.22). Catalysed by alpha-galactosidase: KQ224_10255.
- D-Glucose 1-phosphate <=> UDP-glucose. UTP + D-Glucose 1-phosphate <=> Diphosphate + UDP-glucose (R00289, EC 2.7.7.9). Catalysed by UTP--glucose-1-phosphate uridylyltransferase: galU (KQ224_06035).
- D-Glucose 1-phosphate <=> alpha-D-Glucose 6-phosphate (R00959, EC 5.4.2.2). Catalysed by phosphoglucomutase: KQ224_01970.
- 3-beta-D-Galactosyl-sn-glycerol <=> Glycerol + D-Galactose. 3-beta-D-Galactosyl-sn-glycerol + H2O <=> D-Galactose + Glycerol (R01104, EC 3.2.1.22). Catalysed by alpha-galactosidase: KQ224_10255.
- Epimelibiose <=> D-Mannose + D-Galactose. Epimelibiose + H2O <=> D-Mannose + D-Galactose (R01329, EC 3.2.1.22). Catalysed by alpha-galactosidase: KQ224_10255.
- Melibiitol <=> D-Sorbitol + D-Galactose. Melibiitol + H2O <=> D-Sorbitol + D-Galactose (R02926, EC 3.2.1.22). Catalysed by alpha-galactosidase: KQ224_10255.

## Modules complete in this genome
- UDP-Gal biosynthesis, Gal => UDP-Gal (M00554)
